chlorogenic acid biosynthesis II

Organism: Citrullus lanatus subsp. vulgaris cv. Charleston Gray
Source: WatermelonCyc enzyme list, placed on PMN pathways by enzyme name (computationally predicted pathway/genome database)

Steps:
1. L-quinate + (E)-4-coumaroyl-CoA => trans-5-O-(4-coumaroyl)-D-quinate + coenzyme A (EC 2.3.1.133; RXN-2601)
   no enzyme is linked to this step in the database
2. H+ + trans-5-O-(4-coumaroyl)-D-quinate + dioxygen + NADPH => chlorogenate + H2O + NADP+ (EC 1.14.13.36; 1.14.13.36-RXN)
   enzyme: trans-5-O-(4-coumaroyl)-D-quinate,NADPH:oxygen oxidoreductase (3-hydroxylating), encoded by CLCG02G000870
3. shikimate + (E)-4-coumaroyl-CoA => 4-coumaroylshikimate + coenzyme A (EC 2.3.1.133; 2.3.1.133-RXN)
   enzyme: shikimate O-hydroxycinnamoyltransferase, encoded by CLCG10G021880, CLCG11G006330, CLCG04G007180, CLCG09G003400, CLCG05G008240, CLCG05G020040, CLCG05G020060
4. 4-coumaroylshikimate + NADPH + dioxygen + H+ => 5-O-caffeoylshikimate + NADP+ + H2O (EC 1.14.13.36; RXN-2581)
   enzyme: p-coumaroyl ester 3'-hydroxylase, encoded by CLCG02G000870

Genes (8): CLCG02G000870, CLCG10G021880, CLCG11G006330, CLCG04G007180, CLCG09G003400, CLCG05G008240, CLCG05G020040, CLCG05G020060

Identifier: PWY-6040
Pathway class: Cinnamate Biosynthesis
Evidence in the reference record: computational

Summary (from the reference record of this pathway):
Chlorogenic acid 5-O-caffeoyl-D-quinic acid of the most widespread hydroxycinnamic acid derivatives in the plant kingdom. Their physiological roles include defense, disease resistance and role in growth regulation [PMID 2821918]. The reaction is strictly dependent on molecular oxygen and on NADPH as reducing cofactor. only one enzyme species which is responsible for the hydroxylation of the 5-O-(4-coumaric) esters of both D-quinate and shikimate. The activity of this enzyme is greatly increased by in vivo irradiation of the cells with blue/uv light. Biosynthesis of the predominant caffeic acid conjugates in carrot Daucus carota cells occurs via the corresponding 4-coumaric acid esters. Thus, in this system, 5-O-(4-coumaroyl)-D-quinate can be seen as the final intermediate in the chlorogenic acid pathway.
